# Phytohormone action > gibberellin > biosynthesis > gibberellin 3-oxidase

Organism: Physcomitrium patens
Source: MapMan bin assignment (PLAZA 5.0)

Genes assigned to this bin (2):
- LOC112281727 (jasmonate-induced oxygenase 4)
- Pp3c26_14320

Identifier: 11.6.1.6
Parent bin: Phytohormone action > gibberellin > biosynthesis
